Guanine degradation in Syrrhaptes paradoxus

Class: Purine metabolism. Proteins placed by automatic annotation (unreviewed entries).

Sub-pathway: xanthine from guanine
Step 1 of 1: guanine deaminase (EC 3.5.4.3). Genes: Gda (SYRPAR_R11794, A0A7L3AMF3)
  guanine + H2O + H(+) = xanthine + NH4(+) [RHEA:14665]
